Riboflavin metabolism - Lactococcus formosensis
KEGG pathway lfo00740
Organism: Lactococcus formosensis (Prokaryotes > Bacteria > Bacilli > Lactococcus)
The steps and any description are KEGG's general ones. This genome's genes are matched to them by orthology.
Only part of this genome's gene assignments is listed here.
Class: Metabolism > Metabolism of cofactors and vitamins

[Reactions]
* 5-Amino-6-(5'-phospho-D-ribitylamino)uracil => 5-Amino-6-(1-D-ribitylamino)uracil. 5-Amino-6-(5'-phospho-D-ribitylamino)uracil + H2O <=> 5-Amino-6-(1-D-ribitylamino)uracil + Orthophosphate (R07280, EC 3.1.3.104). Catalysed by 5-amino-6-(5-phospho-D-ribitylamino)uracil phosphatase: LMK00_02325.
* Riboflavin => FMN. ATP + Riboflavin <=> ADP + FMN (R00549, EC 2.7.1.26). Catalysed by riboflavin kinase / FMN adenylyltransferase: LMK00_03490.
* FMN => FAD. ATP + FMN <=> Diphosphate + FAD (R00161, EC 2.7.7.2). Catalysed by riboflavin kinase / FMN adenylyltransferase: LMK00_03490.
* Dimethylallyl diphosphate => Dimethylallyl phosphate. Dimethylallyl diphosphate + H2O <=> Dimethylallyl phosphate + Orthophosphate (R12896, EC 3.6.1.-). Catalysed by ADP-ribose diphosphatase: LMK00_09550.
* Prenol => Dimethylallyl phosphate. Prenol + ATP <=> Dimethylallyl phosphate + ADP (R12897, EC 2.7.1.-). Catalysed by hydroxyethylthiazole kinase: thiM (LMK00_06035).
